Cell cycle organisation > DNA replication > maturation > DNA ligase (LIG1)
Lotus japonicus, MapMan bin assignment (PLAZA 5.0)

Identifier: 13.2.4.3
Parent bin: Cell cycle organisation > DNA replication > maturation

Genes assigned to this bin (1):
- Lj3g0025418
